Organism: Candidatus Paraburkholderia kirkii UZHbot1. Proteins placed by automatic annotation (unreviewed entries).

Sub-pathway: isopentenyl diphosphate from 1-deoxy-D-xylulose 5-phosphate
Step 1 of 6: 1-deoxy-D-xylulose-5-phosphate reductoisomerase (EC 1.1.1.267). Genes: dxr (BKIR_c20_3809, G4M9D8)
  2-C-methyl-D-erythritol 4-phosphate + NADP(+) = 1-deoxy-D-xylulose 5-phosphate + NADPH + H(+) [RHEA:13717]
Step 2 of 6: 2-C-methyl-D-erythritol 4-phosphate cytidylyltransferase (EC 2.7.7.60). Genes: ispD (BKIR_c126_1576, G4M4R4)
  2-C-methyl-D-erythritol 4-phosphate + CTP + H(+) = 4-CDP-2-C-methyl-D-erythritol + diphosphate [RHEA:13429]
Step 3 of 6: 4-(cytidine 5'-diphospho)-2-C-methyl-D-erythritol kinase (EC 2.7.1.148). Genes: ispE (BKIR_c123_5758, G4M4L5)
  4-CDP-2-C-methyl-D-erythritol + ATP = 4-CDP-2-C-methyl-D-erythritol 2-phosphate + ADP + H(+) [RHEA:18437]
Step 4 of 6: 2-C-methyl-D-erythritol 2,4-cyclodiphosphate synthase (EC 4.6.1.12). Genes: ispF (BKIR_c126_1575, G4M4R3)
  4-CDP-2-C-methyl-D-erythritol 2-phosphate = 2-C-methyl-D-erythritol 2,4-cyclic diphosphate + CMP [RHEA:23864]
Step 5 of 6: (E)-4-hydroxy-3-methylbut-2-enyl-diphosphate synthase (flavodoxin) (EC 1.17.7.3). Genes: ispG (BKIR_c19_4786, G4M8Q1)
  (2E)-4-hydroxy-3-methylbut-2-enyl diphosphate + oxidized [flavodoxin] + H2O + 2 H(+) = 2-C-methyl-D-erythritol 2,4-cyclic diphosphate + reduced [flavodoxin] [RHEA:43604]
Step 6 of 6: 4-hydroxy-3-methylbut-2-enyl diphosphate reductase (EC 1.17.7.4). Genes: ispH (BKIR_c26_5793, G4MAP0)
  isopentenyl diphosphate + 2 oxidized [2Fe-2S]-[ferredoxin] + H2O = (2E)-4-hydroxy-3-methylbut-2-enyl diphosphate + 2 reduced [2Fe-2S]-[ferredoxin] + 2 H(+) [RHEA:24488]
  dimethylallyl diphosphate + 2 oxidized [2Fe-2S]-[ferredoxin] + H2O = (2E)-4-hydroxy-3-methylbut-2-enyl diphosphate + 2 reduced [2Fe-2S]-[ferredoxin] + 2 H(+) [RHEA:24825]

Pathway: isopentenyl diphosphate biosynthesis via DXP pathway (isoprenoid biosynthesis) in Candidatus Paraburkholderia kirkii UZHbot1.
